Chemokine signaling pathway - Bos indicus (zebu cattle)
KEGG pathway biu04062
Organism: Bos indicus (zebu cattle) (Eukaryotes > Animals > Mammals > Artiodactyla)
Genes are placed on KEGG's reference pathway by orthology. The organism may not use every step.
Class: Organismal Systems > Immune system

Interactions and regulation (reference wiring, genes placed by orthology):
PPBP group (PPBP, CXCL8, CXCL9, CXCL10, CXCL11, CXCL12, CXCL13, CXCL16, CXCL14, CX3CL1, CCL1, CCL5, CCL8, CCL16, CCL17, CCL19, CCL20, CCL21, CCL22, CCL24, CCL25, CCL26, CCL27, CCL28, 109560573 [CXCL1_2_3], 109560578 [CXCL1_2_3], 109560579 [CXCL1_2_3], 109560172 [CXCL5_6], 109560575 [IL8], 109560173 [PF4], 109570227 [XCL], 109570251 [XCL], 109574507 [CCL1], 109574464 [CCL2], 109574154 [CCL3], 109574476 [CCL3], 109574477 [CCL3], 109574585 [CCL3], 109574570 [CCL4], 109573475 [CCL8], 109574578 [CCL11], 109574185 [CCL14], 109574411 [CCL15_23], 109563198 [CCL27]) activates CXCR2 group (CXCR2, CXCR3, CXCR4, CXCR5, CXCR6, XCR1, CX3CR1, CCR8, CCR6, CCR9, CCR4, CCR7, CCR5, CCR3, CCR10, 109570482 [CXCR1], 109576396 [CCR1], 109576397 [CCR1]) by binding.
CXCR2 group activates JAK2/JAK3 and GNAI3/GNAI1/GNAI2.
CXCR2 group is linked to GNAQ (relation type not given).
JAK2/JAK3 activates STAT1 group (STAT1, STAT2, STAT3, STAT5B) by phosphorylation.
GNAI3/GNAI1/GNAI2 inhibits ADCY1 group (ADCY1, ADCY2, ADCY3, ADCY4, ADCY5, ADCY6, ADCY7, ADCY8, ADCY9).
GNAI3/GNAI1/GNAI2 activates LYN group (LYN, HCK, FGR, SRC).
GNAI3/GNAI1/GNAI2 dissociates from GNB1 group (GNB1, GNB2, GNB3, GNB4, GNB5, GNG3, GNG4, GNG5, GNG7, GNG8, GNG11, GNG12, GNG14, GNG13, GNGT1, GNGT2, 109556958 [GNG11]).
ADCY1 group activates PRKACB/PRKACA via 3',5'-Cyclic AMP.
GNB1 group activates PREX1, PIK3CA group (PIK3CA, PIK3CB, PIK3CD, PIK3R3, PIK3R2, PIK3R1) and PLCB3 group (PLCB3, PLCB2, PLCB1, PLCB4, PLCG1, PLCG2).
PIK3CA group indirectly activates KRAS/NRAS/109560940 [HRAS] and PRKCZ.
PIK3CA group activates AKT3/AKT2 and PREX1 via Phosphatidylinositol-3,4,5-trisphosphate.
PIK3CA group activates ITK.
PIK3CA group activates PTK2 by phosphorylation.
PRKCZ activates MAPK1/MAPK3.
KRAS/NRAS/109560940 [HRAS] activates RAF1/BRAF.
RAF1/BRAF activates MAP2K1 by phosphorylation.
MAP2K1 activates MAPK1/MAPK3 by phosphorylation.
PREX1 activates RAC1/RAC2/RAC3.
RAC1/RAC2/RAC3 indirectly activates PAK1.
AKT3/AKT2 acts indirectly on CHUK/IKBKB (phosphorylation).
AKT3/AKT2 inhibits GSK3A and FOXO3 by phosphorylation.
CHUK/IKBKB phosphorylates NFKBIA/NFKBIB.
NFKBIA/NFKBIB dissociates from NFKB1/RELA.
ITK activates VAV3/VAV1/VAV2.
VAV3/VAV1/VAV2 activates RAC1/RAC2/RAC3 and RHOA.
VAV3/VAV1/VAV2 indirectly activates CDC42.
CDC42 activates PAK1 and the complex of PARD3 + PRKCZ + TIAM1.
RHOA activates ROCK1/ROCK2.
PTK2 activates PXN by phosphorylation.
PTK2 binds BCAR1.
BCAR1 binds CRKL/CRK.
PLCB3 group activates D-myo-Inositol 1,4,5-trisphosphate.
PLCB3 group activates PRKCB/PRKCD via Diacylglycerol.
PRKCB/PRKCD indirectly activates NCF1 and PTK2B.
PTK2B activates the complex of PTK2 + CRKL/CRK + BCAR1 + PXN.
LYN group activates SHC1 group (SHC1, SHC2, SHC3, SHC4) and ITK.
LYN group activates PIK3CA group, the complex of DOCK2 + ELMO1, PTK2B and PTK2 by phosphorylation.
LYN group is linked to PIK3CG/PIK3R5/PIK3R6 (relation type not given).
SHC1 group binds GRB2.
GRB2 binds SOS2/SOS1.
SOS2/SOS1 indirectly activates KRAS/NRAS/109560940 [HRAS].
PIK3CG/PIK3R5/PIK3R6 is linked to Phosphatidylinositol-3,4,5-trisphosphate (relation type not given).
PIK3CG/PIK3R5/PIK3R6 is linked to ITK, PTK2, KRAS/NRAS/109560940 [HRAS] and PRKCZ (relation type not given).
The complex of DOCK2 + ELMO1 activates RAC1/RAC2/RAC3.
PTK2B binds PXN and CRKL/CRK.
GNAQ is linked to PLCB3 group (relation type not given).
GRK7 group (GRK7, GRK1, GRK2, GRK3, GRK5, GRK4, GRK6) phosphorylates CXCR2 group.
TIAM1 activates RAC1/RAC2/RAC3.
ARRB1/ARRB2 binds CXCR2 group.
Diacylglycerol indirectly activates RASGRP2/109554125 [RASGRP2].
RASGRP2/109554125 [RASGRP2] activates RAP1A/RAP1B.
RAP1A/RAP1B indirectly activates CDC42.
Calcium cation indirectly activates RASGRP2/109554125 [RASGRP2].
Calcium cation activates PRKCB/PRKCD.

Genes:
GRK7 (109564588): rhodopsin kinase [K00909; EC 2.7.11.14]
GRK1 (109567107): rhodopsin kinase [K00909; EC 2.7.11.14]
GRK2 (109554452): beta-adrenergic receptor kinase 1 [K00910; EC 2.7.11.15]
GRK3 (109571286): beta-adrenergic receptor kinase 2 isoform X1 [K00910; EC 2.7.11.15]
PIK3CA (109557823): LOW QUALITY PROTEIN: phosphatidylinositol 4,5-bisphosphate 3-kinase catalytic subunit alpha isoform [K00922; EC 2.7.1.153]
PIK3CB (109559805): phosphatidylinositol 4,5-bisphosphate 3-kinase catalytic subunit beta isoform [K00922; EC 2.7.1.153]
PIK3CD (109570415): phosphatidylinositol 4,5-bisphosphate 3-kinase catalytic subunit delta isoform [K00922; EC 2.7.1.153]
PLCG1 (109567698): 1-phosphatidylinositol 4,5-bisphosphate phosphodiesterase gamma-1 [K01116; EC 3.1.4.11]
BAD (109554386): bcl2-associated agonist of cell death [K02158]
NFKB1 (109560296): LOW QUALITY PROTEIN: nuclear factor NF-kappa-B p105 subunit [K02580]
NFKBIB (109572576): NF-kappa-B inhibitor beta [K02581]
PIK3R3 (109556345): phosphoinositide-3-kinase regulatory subunit alpha/beta/delta [K02649]
PIK3R2 (109561418): phosphatidylinositol 3-kinase regulatory subunit beta [K02649]
PIK3R1 (109574805): LOW QUALITY PROTEIN: phosphatidylinositol 3-kinase regulatory subunit alpha [K02649]
109560940: GTPase HRas-like [K02833]
SOS2 (109564346): son of sevenless homolog 2 [K03099]
SOS1 (109566002): son of sevenless homolog 1 isoform X1 [K03099]
109570482: C-X-C chemokine receptor type 2 [K04175]
109576396: C-C chemokine receptor type 1-like [K04176]
109576397: C-C chemokine receptor type 1 [K04176]
CCR3 (109575798): C-C chemokine receptor type 3 [K04178]
CCR4 (109576474): C-C chemokine receptor type 4 isoform X1 [K04179]
CCR5 (109576398): C-C chemokine receptor type 5 [K04180]
CCR6 (109564117): C-C chemokine receptor type 6 [K04181]
CCR7 (109574484): C-C chemokine receptor type 7 [K04182]
CCR8 (109576481): C-C chemokine receptor type 8 [K04183]
CCR9 (109576480): C-C chemokine receptor type 9 [K04184]
CCR10 (109573309): C-C chemokine receptor type 10 [K04185]
CXCR3 (109555556): C-X-C chemokine receptor type 3 [K04188]
CXCR4 (109568167): C-X-C chemokine receptor type 4 [K04189]
CXCR5 (109569588): C-X-C chemokine receptor type 5 [K04190]
CXCR6 (109576034): C-X-C chemokine receptor type 6 [K04191]
CX3CR1 (109575984): CX3C chemokine receptor 1 isoform X1 [K04192]
XCR1 (109576496): chemokine XC receptor 1 [K04193]
PARD3 (109567918): partitioning defective 3 homolog [K04237]
PRKACB (109556827): LOW QUALITY PROTEIN: cAMP-dependent protein kinase catalytic subunit beta [K04345; EC 2.7.11.11]
PRKACA (109561498): cAMP-dependent protein kinase catalytic subunit alpha [K04345; EC 2.7.11.11]
GNG12 (109556175): guanine nucleotide-binding protein G(I)/G(S)/G(O) subunit gamma-12 [K04347]
GNG14 (109561546): LOW QUALITY PROTEIN: uncharacterized LOC105372280 homolog [K04347]
RAP1A (109555931): ras-related protein Rap-1A [K04353]
GRB2 (109574040): growth factor receptor-bound protein 2 [K04364]
BRAF (109557698): serine/threonine-protein kinase B-raf isoform X1 [K04365; EC 2.7.11.1]
RAF1 (109576053): LOW QUALITY PROTEIN: RAF proto-oncogene serine/threonine-protein kinase [K04366; EC 2.7.11.1]
MAP2K1 (109564697): dual specificity mitogen-activated protein kinase kinase 1 isoform X1 [K04368; EC 2.7.12.2]
MAPK1 (109570973): mitogen-activated protein kinase 1 [K04371; EC 2.7.11.24]
MAPK3 (109578667): mitogen-activated protein kinase 3 [K04371; EC 2.7.11.24]
RAC1 (109578192): ras-related C3 botulinum toxin substrate 1 [K04392]
CDC42 (109574100): cell division control protein 42 homolog [K04393]
PAK1 (109554525): serine/threonine-protein kinase PAK 1 [K04409; EC 2.7.11.1]
CRKL (109570977): crk-like protein [K04438]
CRK (109573847): adapter molecule crk isoform X1 [K04438]
ARRB1 (109569642): beta-arrestin-1 isoform X1 [K04439]
ARRB2 (109573821): LOW QUALITY PROTEIN: beta-arrestin-2 [K04439]
JAK2 (109562906): tyrosine-protein kinase JAK2 isoform X1 [K04447; EC 2.7.10.2]
AKT3 (109570286): RAC-gamma serine/threonine-protein kinase isoform X1 [K04456; EC 2.7.11.1]
AKT2 (109572496): RAC-beta serine/threonine-protein kinase [K04456; EC 2.7.11.1]
CHUK (109553086): inhibitor of nuclear factor kappa-B kinase subunit alpha isoform X1 [K04467; EC 2.7.11.10]
RHOA (109576171): transforming protein RhoA [K04513]
ROCK1 (109577829): rho-associated protein kinase 1 isoform X1 [K04514; EC 2.7.11.39]
GNB1 (109570386): guanine nucleotide-binding protein G(I)/G(S)/G(T) subunit beta-1 [K04536]
GNB2 (109578415): guanine nucleotide-binding protein G(I)/G(S)/G(T) subunit beta-2 [K04537]
GNB4 (109557856): guanine nucleotide-binding protein subunit beta-4 [K04538]
GNB5 (109565125): guanine nucleotide-binding protein subunit beta-5 [K04539]
GNG3 (109554309): guanine nucleotide-binding protein G(I)/G(S)/G(O) subunit gamma-3 [K04540]
GNG4 (109553666): guanine nucleotide-binding protein G(I)/G(S)/G(O) subunit gamma-4 [K04541]
GNG5 (109556134): guanine nucleotide-binding protein G(I)/G(S)/G(O) subunit gamma-5 [K04542]
GNG7 (109561787): guanine nucleotide-binding protein G(I)/G(S)/G(O) subunit gamma-7 [K04543]
GNG8 (109573005): guanine nucleotide-binding protein G(I)/G(S)/G(O) subunit gamma-8 [K04544]
109556958: guanine nucleotide-binding protein G(I)/G(S)/G(O) subunit gamma-11 [K04546]
GNG11 (109558211): guanine nucleotide-binding protein G(I)/G(S)/G(O) subunit gamma-11 [K04546]
GNG13 (109578787): guanine nucleotide-binding protein G(I)/G(S)/G(O) subunit gamma-13 [K04547]
GNGT1 (109558062): guanine nucleotide-binding protein G(T) subunit gamma-T1 [K04548]
GNGT2 (109574071): guanine nucleotide-binding protein G(I)/G(S)/G(O) subunit gamma-T2 [K04549]
GNAI3 (109555970): guanine nucleotide-binding protein G(k) subunit alpha [K04630]
GNAI1 (109557337): guanine nucleotide-binding protein G(i) subunit alpha-1 [K04630]
GNAI2 (109576257): guanine nucleotide-binding protein G(i) subunit alpha-2 [K04630]
GNAQ (109562978): guanine nucleotide-binding protein G(q) subunit alpha [K04634]
STAT3 (109573817): signal transducer and activator of transcription 3 isoform X1 [K04692]
NFKBIA (109575581): NF-kappa-B inhibitor alpha [K04734]
RELA (109554392): transcription factor p65 [K04735]
CXCR2 (109570475): C-X-C chemokine receptor type 2 [K05050]
109560173: platelet factor 4 [K05407]
109574154: C-C motif chemokine 3-like [K05408]
109574476: C-C motif chemokine 3-like [K05408]
109574477: C-C motif chemokine 14-like [K05408]
109574585: C-C motif chemokine 3 [K05408]
CXCL9 (109560593): C-X-C motif chemokine 9 [K05416]
109560573: growth-regulated protein homolog gamma isoform X1 [K05505]
109560578: growth-regulated protein homolog beta-like [K05505]
109560579: growth-regulated protein homolog beta [K05505]
109560172: C-X-C motif chemokine 6 [K05506]
109570227: lymphotactin-like [K05507]
109570251: lymphotactin-like [K05507]
CX3CL1 (109572244): fractalkine isoform X1 [K05508]
109574411: C-C motif chemokine 15-like [K05511]
CCL19 (109563200): C-C motif chemokine 19 isoform X1 [K05512]
CCL28 (109575034): C-C motif chemokine 28 [K05513]
109574507: C-C motif chemokine 1-like [K05514]
CCL1 (109574512): C-C motif chemokine 1-like [K05514]
SRC (109567428): proto-oncogene tyrosine-protein kinase Src [K05704; EC 2.7.10.2]
PTK2 (109568429): LOW QUALITY PROTEIN: focal adhesion kinase 1 [K05725; EC 2.7.10.2]
BCAR1 (109572528): breast cancer anti-estrogen resistance protein 1 [K05726]
VAV3 (109556793): guanine nucleotide exchange factor VAV3 [K05730]
VAV1 (109560955): proto-oncogene vav [K05730]
VAV2 (109565687): LOW QUALITY PROTEIN: guanine nucleotide exchange factor VAV2 [K05730]
TIAM1 (109562052): T-lymphoma invasion and metastasis-inducing protein 1 [K05731]
PXN (109571069): paxillin isoform X1 [K05760]
LYN (109568555): tyrosine-protein kinase Lyn isoform X1 [K05854; EC 2.7.10.2]
PLCB3 (109554384): 1-phosphatidylinositol 4,5-bisphosphate phosphodiesterase beta-3 [K05858; EC 3.1.4.11]
PLCB2 (109564927): LOW QUALITY PROTEIN: 1-phosphatidylinositol 4,5-bisphosphate phosphodiesterase beta-2 [K05858; EC 3.1.4.11]
PLCB1 (109567852): 1-phosphatidylinositol 4,5-bisphosphate phosphodiesterase beta-1 isoform X1 [K05858; EC 3.1.4.11]
PLCB4 (109567854): 1-phosphatidylinositol 4,5-bisphosphate phosphodiesterase beta-4 isoform X1 [K05858; EC 3.1.4.11]
PLCG2 (109572707): 1-phosphatidylinositol 4,5-bisphosphate phosphodiesterase gamma-2 isoform X1 [K05859; EC 3.1.4.11]
PTK2B (109563157): protein-tyrosine kinase 2-beta isoform X1 [K05871; EC 2.7.10.2]
PRKCD (109576388): protein kinase C delta type isoform X1 [K06068; EC 2.7.11.13]
SHC1 (109553931): SHC-transforming protein 1 isoform X1 [K06279]
IKBKB (109553353): inhibitor of nuclear factor kappa-B kinase subunit beta [K07209; EC 2.7.11.10]
ITK (109562249): tyrosine-protein kinase ITK/TSK [K07363; EC 2.7.10.2]
GNB3 (109558919): guanine nucleotide-binding protein G(I)/G(S)/G(T) subunit beta-3 isoform X1 [K07825]
KRAS (109559581): GTPase KRas isoform X1 [K07827]
NRAS (109555890): GTPase NRas [K07828]
RAP1B (109559248): ras-related protein Rap-1b [K07836]
RAC2 (109559531): ras-related C3 botulinum toxin substrate 2 [K07860]
RAC3 (109574290): ras-related C3 botulinum toxin substrate 3 [K07861]
NCF1 (109578828): neutrophil cytosol factor 1 [K08011]
ADCY1 (109557525): adenylate cyclase type 1 [K08041; EC 4.6.1.1]
ADCY2 (109574822): adenylate cyclase type 2 [K08042; EC 4.6.1.1]
ADCY3 (109566330): adenylate cyclase type 3 [K08043; EC 4.6.1.1]
ADCY4 (109564199): adenylate cyclase type 4 [K08044; EC 4.6.1.1]
ADCY5 (109555842): adenylate cyclase type 5 [K08045; EC 4.6.1.1]
ADCY6 (109559159): adenylate cyclase type 6 isoform X1 [K08046; EC 4.6.1.1]
ADCY7 (109572478): adenylate cyclase type 7 isoform X1 [K08047; EC 4.6.1.1]
ADCY8 (109568647): adenylate cyclase type 8 isoform X1 [K08048; EC 4.6.1.1]
ADCY9 (109578364): adenylate cyclase type 9 isoform X1 [K08049; EC 4.6.1.1]
GRK5 (109553055): G protein-coupled receptor kinase 5 [K08291; EC 2.7.11.16]
GRK4 (109560743): G protein-coupled receptor kinase 4 isoform X1 [K08291; EC 2.7.11.16]
GRK6 (109561904): G protein-coupled receptor kinase 6 isoform X1 [K08291; EC 2.7.11.16]
GSK3A (109571736): glycogen synthase kinase-3 alpha [K08822; EC 2.7.11.26]
FGR (109573058): tyrosine-protein kinase Fgr [K08891; EC 2.7.10.2]
HCK (109567352): tyrosine-protein kinase HCK [K08893; EC 2.7.10.2]
FOXO3 (109563845): LOW QUALITY PROTEIN: forkhead box protein O3 [K09408]
PPBP (109560572): platelet basic protein [K10029]
CXCL8 (109560570): interleukin-8 [K10030]
109560575: C-X-C motif chemokine 15-like isoform X1 [K10030]
CXCL12 (109553743): stromal cell-derived factor 1 isoform X1 [K10031]
CXCL13 (109560179): C-X-C motif chemokine 13 [K10032]
CXCL14 (109562039): C-X-C motif chemokine 14 [K10033]
CXCL16 (109573822): C-X-C motif chemokine 16 [K10035]
JAK3 (109561426): tyrosine-protein kinase JAK3 [K11218; EC 2.7.10.2]
STAT1 (109568771): signal transducer and activator of transcription 1-alpha/beta [K11220]
STAT2 (109559357): signal transducer and activator of transcription 2 [K11221]
STAT5B (109573773): signal transducer and activator of transcription 5B isoform X1 [K11224]
RASGRP2 (109554073): RAS guanyl-releasing protein 2 isoform X1 [K12361]
109554125: LOW QUALITY PROTEIN: RAS guanyl-releasing protein 2-like [K12361]
PREX1 (109567722): phosphatidylinositol-3,4,5-trisphosphate-dependent Rac exchanger 1 protein [K12365]
ELMO1 (109557442): engulfment and cell motility protein 1 [K12366]
DOCK2 (109574918): dedicator of cytokinesis protein 2 [K12367]
CCL5 (109574467): C-C motif chemokine 5 [K12499]
CXCL10 (109560594): C-X-C motif chemokine 10 [K12671]
CXCL11 (109560177): C-X-C motif chemokine 11 [K12672]
109574570: C-C motif chemokine 4 [K12964]
CCL25 (109561657): C-C motif chemokine 25 isoform X1 [K13072]
109574464: C-C motif chemokine 2 [K14624]
CCL20 (109576954): C-C motif chemokine 20 isoform X1 [K14625]
CCL21 (109563202): C-C motif chemokine 21 [K16062]
CCL8 (109573439): C-C motif chemokine 8 [K16596]
109573475: C-C motif chemokine 8 [K16596]
109574578: eotaxin [K16597]
CCL27 (109563197): C-C motif chemokine 27 [K16598]
109563198: uncharacterized protein LOC109563198 [K16598]
ROCK2 (109566382): rho-associated protein kinase 2 isoform X1 [K17388; EC 2.7.11.39]
SHC2 (109561056): SHC-transforming protein 2 [K17447]
SHC3 (109562580): SHC-transforming protein 3 [K17448]
SHC4 (109565147): SHC-transforming protein 4 [K17449]
PRKCZ (109570580): protein kinase C zeta type [K18952; EC 2.7.11.13]
PRKCB (109578560): protein kinase C beta type isoform X1 [K19662; EC 2.7.11.13]
CCL17 (109572247): C-C motif chemokine 17 [K21083]
109574185: C-C motif chemokine 14-like [K21092]
CCL16 (109574184): C-C motif chemokine 16 [K21093]
CCL22 (109572248): C-C motif chemokine 22 [K21095]
CCL26 (109578811): C-C motif chemokine 26 [K21096]
CCL24 (109578810): C-C motif chemokine 24 [K21097]
PIK3CG (109557383): phosphatidylinositol 4,5-bisphosphate 3-kinase catalytic subunit gamma isoform [K21289; EC 2.7.1.153]
PIK3R5 (109573250): phosphoinositide 3-kinase regulatory subunit 5 [K21290]
PIK3R6 (109574415): phosphoinositide 3-kinase regulatory subunit 6 [K21290]
